# ITGB3BP
Organism: Homo sapiens
Evidence: text mining, prediction, high-throughput screens or automatic expansion of pathway diagrams; not curated as such by hand
Identifier: Q13352
Protein name: Centromere protein R

Text-mined or predicted regulation:
1. ESR1 (Estrogen receptor) induces transcription of ITGB3BP [ExTRI; PMID 15254226]
2. Transcription factors without a cited paper, each regulates transcription of ITGB3BP: CTCF, EGR1, FOXA1 [PAZAR, DoRothEA confidence D]; E2F1, KMT2A, MEF2B, RFX2 [ReMap, DoRothEA confidence D]; MYC [RegNetwork, TRED, DoRothEA confidence D]